Burkholderia cenocepacia VC12802

Carbohydrate-active enzymes of this genome, by CAZy family (locus or protein name [GenBank protein]).
Taxonomy ID: 95486
Lineage: cellular organisms; Bacteria; Pseudomonadati; Pseudomonadota; Betaproteobacteria; Burkholderiales; Burkholderiaceae; Burkholderia; Burkholderia cepacia complex
Glycoside Hydrolases (GH) in 43 proteins; GlycosylTransferases (GT) in 73 proteins; Carbohydrate Esterases (CE) in 6 proteins; Carbohydrate-Binding Modules (CBM) in 11 proteins

GH1
  A8E96_29465 [AQQ36173.1]
GH2
  A8E96_23450 [AQQ35113.1]
GH3
  A8E96_05655 [AQQ31967.1]
  A8E96_00670 [AQQ31001.1]
  A8E96_12270 [AQQ33136.1]
  A8E96_00675 [AQQ31002.1]
  A8E96_23550 [AQQ35128.1]
GH5
  A8E96_29460 [AQQ36172.1]
GH8
  A8E96_06920 [AQQ32194.1]
GH13
  A8E96_01680 [AQQ31175.1]
  A8E96_01705 [AQQ31180.1]
GH15
  A8E96_11880 [AQQ33069.1]
GH18+CBM5+CBM5
  A8E96_08410 [AQQ32455.1]
GH20
  A8E96_14365 [AQQ33522.1]
GH23
  A8E96_15495 [AQQ33728.1]
  A8E96_18170 [AQQ34179.1]
  A8E96_34230 [AQQ37015.1]
GH23+CBM50+CBM50
  A8E96_06445 [AQQ32110.1]
GH28
  A8E96_29590 [AQQ36196.1]
GH31
  A8E96_23730 [AQQ35161.1]
GH32
  A8E96_22905 [AQQ35014.1]
GH33
  A8E96_00585 [AQQ30985.1]
GH37
  A8E96_19590 (TreA) [AQQ34432.1]
GH42
  A8E96_29440 [AQQ36168.1]
GH68
  A8E96_22900 [AQQ35013.1]
GH73
  A8E96_15410 [AQQ33713.1]
GH77
  A8E96_01685 [AQQ31176.1]
GH79
  A8E96_27550 [AQQ37365.1]
GH102
  A8E96_32085 [AQQ37438.1]
GH103
  A8E96_05235 [AQQ31888.1]
GH176
  A8E96_19255 [AQQ34373.1]
GHnc
  A8E96_16545 [AQQ33908.1]
  A8E96_06770 [AQQ32171.1]
  A8E96_19695 [AQQ37240.1]
  A8E96_23475 [AQQ35116.1]
  A8E96_20140 [AQQ34530.1]
  A8E96_09530 [AQQ32659.1]
GHnc+GH13
  A8E96_01710 [AQQ31181.1]
GT1
  A8E96_18445 [AQQ34229.1]
  A8E96_26070 [AQQ35578.1]
  A8E96_08895 [AQQ37089.1]
GT2
  A8E96_11800 [AQQ33055.1]
  A8E96_02510 [AQQ31323.1]
  A8E96_14020 [AQQ33462.1]
  A8E96_01470 [AQQ31139.1]
  A8E96_09365 [AQQ32626.1]
  A8E96_06645 [AQQ32146.1]
  A8E96_01445 [AQQ31134.1]
  A8E96_18455 [AQQ34231.1]
  A8E96_03240 [AQQ31457.1]
  A8E96_11795 [AQQ33054.1]
  A8E96_33860 [AQQ36948.1]
  A8E96_25530 [AQQ35476.1]
  A8E96_06945 [AQQ37057.1]
  A8E96_33935 [AQQ36961.1]
  A8E96_29815 [AQQ36239.1]
  A8E96_24070 [AQQ35219.1]
  A8E96_24465 [AQQ35290.1]
  A8E96_33910 [AQQ36956.1]
  A8E96_33970 [AQQ36968.1]
GT2+GT2
  A8E96_33360 [AQQ37455.1]
  A8E96_33355 [AQQ37454.1]
  A8E96_33875 [AQQ37461.1]
GT4
  A8E96_05780 [AQQ31988.1]
  A8E96_01455 [AQQ31136.1]
  A8E96_01490 [AQQ31143.1]
  A8E96_09490 [AQQ32651.1]
  A8E96_17115 [AQQ34007.1]
  A8E96_11600 [AQQ33016.1]
  A8E96_33965 [AQQ36967.1]
  A8E96_25510 [AQQ35472.1]
  A8E96_27800 [AQQ35892.1]
  A8E96_23480 [AQQ37304.1]
  A8E96_25515 [AQQ35473.1]
  A8E96_28900 [AQQ37388.1]
  A8E96_33310 [AQQ36852.1]
  A8E96_23510 [AQQ35122.1]
GT4+GT4
  A8E96_33890 [AQQ36952.1]
  A8E96_24760 [AQQ35342.1]
GT9
  A8E96_01435 [AQQ31763.1]
  A8E96_04870 [AQQ31824.1]
  A8E96_11810 [AQQ33057.1]
  A8E96_11815 [AQQ33058.1]
  A8E96_13415 [AQQ33354.1]
  A8E96_01450 [AQQ31135.1]
  A8E96_33985 [AQQ36971.1]
GT19
  A8E96_10140 [AQQ32764.1]
GT20
  A8E96_12165 [AQQ33117.1]
  A8E96_05770 [AQQ31986.1]
  A8E96_22035 [AQQ34857.1]
GT21
  A8E96_05835 [AQQ31998.1]
GT26
  A8E96_27795 [AQQ35891.1]
GT28
  A8E96_32220 [AQQ36654.1]
GT30
  A8E96_33995 [AQQ36973.1]
GT41
  A8E96_17050 [AQQ33994.1]
GT51
  A8E96_09830 [AQQ32709.1]
  A8E96_17725 [AQQ34110.1]
  A8E96_18235 [AQQ34192.1]
  A8E96_30350 [AQQ36334.1]
  A8E96_31370 [AQQ36508.1]
  A8E96_22470 [AQQ34934.1]
  A8E96_32515 [AQQ36708.1]
  A8E96_21420 [AQQ34758.1]
GT83
  A8E96_09350 [AQQ32623.1]
GT104
  A8E96_05670 [AQQ31970.1]
GT107+GT107
  A8E96_33305 [AQQ36851.1]
GT119
  A8E96_32215 [AQQ36653.1]
  A8E96_15925 [AQQ33806.1]
GT121
  A8E96_11805 [AQQ33056.1]
GTnc
  A8E96_33915 [AQQ36957.1]
  A8E96_25525 [AQQ35475.1]
CE4
  A8E96_09915 [AQQ32725.1]
  A8E96_14070 [AQQ33470.1]
CE4+GH153
  A8E96_24065 [AQQ37314.1]
CE9
  A8E96_14385 [AQQ33526.1]
CE11
  A8E96_33390 [AQQ36866.1]
  A8E96_32255 [AQQ36661.1]
CBM32
  A8E96_18485 [AQQ34237.1]
CBM48+GH13
  A8E96_01700 [AQQ31179.1]
  A8E96_01690 [AQQ31177.1]
  A8E96_01695 [AQQ31178.1]
CBM50
  A8E96_09165 [AQQ32588.1]
  A8E96_06595 [AQQ32137.1]
  A8E96_09465 [AQQ32646.1]
  A8E96_25075 [AQQ35400.1]
  A8E96_21180 [AQQ34713.1]